Path2Models BMID000000141879: Fatty acid biosynthesis
Organism: Psychrobacter cryohalolentis (strain K5)
45 reactions and 16 genes.
The model assigns no subsystems; reactions are grouped by the KEGG pathway of their KEGG reaction, so a group may be only a fragment of its pathway. Arrows are two-way because the pipeline did not curate directions.

1. R07765, EC 1.3.1.93
   H(+) + NADH(2-) + (2E)-Octadecenoyl-[acp] <-> Octadecanoyl-[acyl-carrier protein] + NAD(+)  (intracellular)
   Genes: PCRYO_RS07265 [Pcryo_1424]
   KEGG R07765

2. Acyl-[acyl-carrier-protein],hydrogen-donor:oxygen oxidoreductase, EC 1.14.19.2
   Oleoyl-[acyl-carrier protein] + 2 H2O + an oxidized electron acceptor <-> Octadecanoyl-[acyl-carrier protein] + AH2 + dioxygen  (intracellular)
   Genes: PCRYO_RS05155 [Pcryo_0999]
   KEGG R03370

3. Hexadecanoyl-[acyl-carrier protein]:malonyl-CoA C-acyltransferase(decarboxylating, oxoacyl- and enoyl-reducing), EC 1.3.1.9, 2.3.1.86
   H(+) + NADH(2-) + trans-Hexadec-2-enoyl-[acp] <-> NAD(+) + palmitoyl-[acyl-carrier protein]  (intracellular)
   Genes: PCRYO_RS07265 [Pcryo_1424]
   KEGG R04969

4. R07762, EC 2.3.1.179, 2.3.1.199, 2.3.1.41
   CO(2) + 3-Oxostearoyl-[acp] + holo-[acyl-carrier protein] <-> carboxyacetyl-[acyl-carrier protein] + palmitoyl-[acyl-carrier protein]  (intracellular)
   Genes: fabF [Pcryo_2271] or PCRYO_RS11185 [Pcryo_2189]
   KEGG R07762

5. Hexadecanoyl-[acyl-carrier protein:malonyl-CoA C-acyltransferase(decarboxylating, oxoacyl- and enoyl-reducing and thioester-hydrolysing), EC 1.3.1.10, 2.3.1.85
   H(+) + trans-Hexadec-2-enoyl-[acp] + NADPH <-> NADP(+) + palmitoyl-[acyl-carrier protein]  (intracellular)
   Genes: PCRYO_RS07265 [Pcryo_1424]
   KEGG R04970

6. R07763, EC 1.1.1.100
   H(+) + 3-Oxostearoyl-[acp] + NADPH <-> 3-Hydroxyoctadecanoyl-[acp] + NADP(+)  (intracellular)
   Genes: fabG [Pcryo_0516] or PCRYO_RS05505 [Pcryo_1069] or PCRYO_RS11040 [Pcryo_2161]
   KEGG R07763

7. R07764, EC 4.2.1.134
   H2O + (2E)-Octadecenoyl-[acp] <-> 3-Hydroxyoctadecanoyl-[acp]  (intracellular)
   Genes: fabZ [Pcryo_1706]
   KEGG R07764

8. (3R)-3-Hydroxypalmitoyl-[acyl-carrier-protein]:NADP+ oxidoreductase, EC 1.1.1.100, 2.3.1.85, 2.3.1.86
   H(+) + 3-oxopalmitoyl-[acyl-carrier protein] + NADPH <-> (3R)-3-Hydroxypalmitoyl-[acyl-carrier protein] + NADP(+)  (intracellular)
   Genes: fabG [Pcryo_0516] or PCRYO_RS05505 [Pcryo_1069] or PCRYO_RS11040 [Pcryo_2161]
   KEGG R04543

9. (3R)-3-Hydroxypalmitoyl-[acyl-carrier-protein] hydro-lyase, EC 2.3.1.85, 2.3.1.86, 4.2.1.59, 4.2.1.61
   H2O + trans-Hexadec-2-enoyl-[acp] <-> (3R)-3-Hydroxypalmitoyl-[acyl-carrier protein]  (intracellular)
   Genes: fabZ [Pcryo_1706]
   KEGG R04544

10. (3R)-3-Hydroxytetradecanoyl-[acyl-carrier-protein]:NADP+ oxidoreductase, EC 1.1.1.100, 2.3.1.85, 2.3.1.86
   H(+) + 3-Oxotetradecanoyl-[acp] + NADPH <-> (3R)-3-Hydroxytetradecanoyl-[acyl-carrier protein] + NADP(+)  (intracellular)
   Genes: fabG [Pcryo_0516] or PCRYO_RS05505 [Pcryo_1069] or PCRYO_RS11040 [Pcryo_2161]
   KEGG R04566

11. (3R)-3-Hydroxypalmitoyl-[acyl-carrier-protein] hydro-lyase, EC 2.3.1.85, 2.3.1.86, 4.2.1.59, 4.2.1.61
   H2O + trans-Tetradec-2-enoyl-[acp] <-> (3R)-3-Hydroxytetradecanoyl-[acyl-carrier protein]  (intracellular)
   Genes: fabZ [Pcryo_1706]
   KEGG R04568

12. (3R)-3-Hydroxydodecanoyl-[acyl-carrier-protein]:NADP+ oxidoreductase, EC 1.1.1.100, 2.3.1.85, 2.3.1.86
   H(+) + 3-Oxododecanoyl-[acp] + NADPH <-> (R)-3-Hydroxydodecanoyl-[acp] + NADP(+)  (intracellular)
   Genes: fabG [Pcryo_0516] or PCRYO_RS05505 [Pcryo_1069] or PCRYO_RS11040 [Pcryo_2161]
   KEGG R04964

13. (3R)-3-Hydroxybutanoyl-[acyl-carrier-protein] hydro-lyase, EC 2.3.1.85, 2.3.1.86, 4.2.1.58, 4.2.1.59, 4.2.1.60, 4.2.1.61
   H2O + trans-Dodec-2-enoyl-[acp] <-> (R)-3-Hydroxydodecanoyl-[acp]  (intracellular)
   Genes: fabZ [Pcryo_1706]
   KEGG R04965

14. (3R)-3-Hydroxydecanoyl-[acyl-carrier-protein]:NADP+ oxidoreductase, EC 1.1.1.100, 2.3.1.85, 2.3.1.86
   H(+) + 3-Oxodecanoyl-[acp] + NADPH <-> (3R)-3-Hydroxydecanoyl-[acyl-carrier protein] + NADP(+)  (intracellular)
   Genes: fabG [Pcryo_0516] or PCRYO_RS05505 [Pcryo_1069] or PCRYO_RS11040 [Pcryo_2161]
   KEGG R04534

15. (3R)-3-Hydroxybutanoyl-[acyl-carrier-protein] hydro-lyase, EC 2.3.1.85, 2.3.1.86, 4.2.1.58, 4.2.1.59, 4.2.1.60, 4.2.1.61
   H2O + trans-Dec-2-enoyl-[acp] <-> (3R)-3-Hydroxydecanoyl-[acyl-carrier protein]  (intracellular)
   Genes: fabZ [Pcryo_1706]
   KEGG R04535

16. (3R)-3-Hydroxyoctanoyl-[acyl-carrier-protein]:NADP+ oxidoreductase, EC 1.1.1.100, 2.3.1.85, 2.3.1.86
   H(+) + 3-Oxooctanoyl-[acp] + NADPH <-> (3R)-3-Hydroxyoctanoyl-[acyl-carrier protein] + NADP(+)  (intracellular)
   Genes: fabG [Pcryo_0516] or PCRYO_RS05505 [Pcryo_1069] or PCRYO_RS11040 [Pcryo_2161]
   KEGG R04536

17. (3R)-3-Hydroxybutanoyl-[acyl-carrier-protein] hydro-lyase, EC 2.3.1.85, 2.3.1.86, 4.2.1.58, 4.2.1.59, 4.2.1.61
   H2O + trans-Oct-2-enoyl-[acp] <-> (3R)-3-Hydroxyoctanoyl-[acyl-carrier protein]  (intracellular)
   Genes: fabZ [Pcryo_1706]
   KEGG R04537

18. (3R)-3-Hydroxyhexanoyl-[acyl-carrier-protein]:NADP+ oxidoreductase, EC 1.1.1.100, 2.3.1.85, 2.3.1.86
   H(+) + 3-Oxohexanoyl-[acp] + NADPH <-> (R)-3-Hydroxyhexanoyl-[acp] + NADP(+)  (intracellular)
   Genes: fabG [Pcryo_0516] or PCRYO_RS05505 [Pcryo_1069] or PCRYO_RS11040 [Pcryo_2161]
   KEGG R04953

19. (3R)-3-Hydroxybutanoyl-[acyl-carrier-protein] hydro-lyase, EC 2.3.1.85, 2.3.1.86, 4.2.1.58, 4.2.1.59
   H2O + trans-Hex-2-enoyl-[acp] <-> (R)-3-Hydroxyhexanoyl-[acp]  (intracellular)
   Genes: fabZ [Pcryo_1706]
   KEGG R04954

20. (3R)-3-Hydroxybutanoyl-[acyl-carrier protein]:NADP+ oxidoreductase, EC 1.1.1.100, 2.3.1.85, 2.3.1.86
   H(+) + acetoacetyl-[acyl-carrier protein] + NADPH <-> NADP(+) + (3R)-3-Hydroxybutanoyl-[acyl-carrier protein]  (intracellular)
   Genes: fabG [Pcryo_0516] or PCRYO_RS05505 [Pcryo_1069] or PCRYO_RS11040 [Pcryo_2161]
   KEGG R04533

21. (3R)-3-Hydroxybutanoyl-[acyl-carrier-protein] hydro-lyase, EC 4.2.1.58, 4.2.1.59
   H2O + But-2-enoyl-[acyl-carrier protein] <-> (3R)-3-Hydroxybutanoyl-[acyl-carrier protein]  (intracellular)
   Genes: fabZ [Pcryo_1706]
   KEGG R04428

22. Tetradecanoyl-[acyl-carrier protein]:malonyl-CoA C-acyltransferase(decarboxylating, oxoacyl- and enoyl-reducing and thioester-hydrolysing), EC 1.3.1.10, 2.3.1.85
   H(+) + trans-Tetradec-2-enoyl-[acp] + NADPH <-> NADP(+) + myristoyl-[acyl-carrier protein]  (intracellular)
   Genes: PCRYO_RS07265 [Pcryo_1424]
   KEGG R04967

23. Tetradecanoyl-[acyl-carrier protein]:malonyl-[acyl-carrier-protein] C-acyltransferase (decarboxylating), EC 2.3.1.179, 2.3.1.180, 2.3.1.41, 2.3.1.85, 2.3.1.86
   CO(2) + 3-oxopalmitoyl-[acyl-carrier protein] + holo-[acyl-carrier protein] <-> carboxyacetyl-[acyl-carrier protein] + myristoyl-[acyl-carrier protein]  (intracellular)
   Genes: fabF [Pcryo_2271] or PCRYO_RS11185 [Pcryo_2189]
   KEGG R04968

24. dodecanoyl-[acyl-carrier-protein]:malonyl-[acyl-carrier-protein] C-acyltransferase (decarboxylating), EC 2.3.1.179, 2.3.1.180, 2.3.1.41, 2.3.1.85, 2.3.1.86
   CO(2) + 3-Oxotetradecanoyl-[acp] + holo-[acyl-carrier protein] <-> carboxyacetyl-[acyl-carrier protein] + a dodecanoyl-[acp]  (intracellular)
   Genes: fabF [Pcryo_2271] or PCRYO_RS11185 [Pcryo_2189]
   KEGG R04726

25. Dodecanoyl-[acyl-carrier protein]:malonyl-CoA C-acyltransferase(decarboxylating, oxoacyl- and enoyl-reducing), EC 1.3.1.9, 2.3.1.86
   H(+) + NADH(2-) + trans-Dodec-2-enoyl-[acp] <-> a dodecanoyl-[acp] + NAD(+)  (intracellular)
   Genes: PCRYO_RS07265 [Pcryo_1424]
   KEGG R04724

26. Dodecanoyl-[acyl-carrier protein]: malonyl-CoA C-acyltransferase(decarboxylating, oxoacyl- and enoyl-reducing and thioester-hydrolysing), EC 1.3.1.10, 2.3.1.85
   H(+) + trans-Dodec-2-enoyl-[acp] + NADPH <-> NADP(+) + a dodecanoyl-[acp]  (intracellular)
   Genes: PCRYO_RS07265 [Pcryo_1424]
   KEGG R04725

27. Dodecanoyl-[acyl-carrier-protein] hydrolase, EC 3.1.2.14, 3.1.2.21
   H2O + a dodecanoyl-[acp] <-> H(+) + laurate + holo-[acyl-carrier protein]  (intracellular)
   KEGG R04014

28. Decanoyl-[acyl-carrier protein]:malonyl-[acyl-carrier-protein] C-acyltransferase (decarboxylating), EC 2.3.1.179, 2.3.1.180, 2.3.1.41, 2.3.1.85, 2.3.1.86
   CO(2) + 3-Oxododecanoyl-[acp] + holo-[acyl-carrier protein] <-> decanoyl-[acyl-carrier protein] + carboxyacetyl-[acyl-carrier protein]  (intracellular)
   Genes: fabF [Pcryo_2271] or PCRYO_RS11185 [Pcryo_2189]
   KEGG R04963

29. Decanoyl-[acyl-carrier protein]:malonyl-CoA C-acyltransferase(decarboxylating, oxoacyl- and enoyl-reducing), EC 1.3.1.9, 2.3.1.86
   H(+) + NADH(2-) + trans-Dec-2-enoyl-[acp] <-> decanoyl-[acyl-carrier protein] + NAD(+)  (intracellular)
   Genes: PCRYO_RS07265 [Pcryo_1424]
   KEGG R04961

30. Decanoyl-[acyl-carrier protein]:malonyl-CoA C-acyltransferase(decarboxylating, oxoacyl- and enoyl-reducing and thioester-hydrolysing), EC 1.3.1.10, 2.3.1.85
   H(+) + trans-Dec-2-enoyl-[acp] + NADPH <-> decanoyl-[acyl-carrier protein] + NADP(+)  (intracellular)
   Genes: PCRYO_RS07265 [Pcryo_1424]
   KEGG R04962

31. Octanoyl-[acyl-carrier protein]:malonyl-CoA C-acyltransferase(decarboxylating, oxoacyl- and enoyl-reducing and thioester-hydrolysing), EC 1.3.1.10, 2.3.1.85
   H(+) + trans-Oct-2-enoyl-[acp] + NADPH <-> NADP(+) + octanoyl-[acyl-carrier protein]  (intracellular)
   Genes: PCRYO_RS07265 [Pcryo_1424]
   KEGG R04959

32. Hexanoyl-[acyl-carrier protein]:oxoacyl- and enoyl-reducing and thioester-hydrolysing), EC 1.3.1.10, 2.3.1.85
   H(+) + trans-Hex-2-enoyl-[acp] + NADPH <-> Hexanoyl-[acp] + NADP(+)  (intracellular)
   Genes: PCRYO_RS07265 [Pcryo_1424]
   KEGG R04956

33. hexanoyl-[acyl-carrier protein]:malonyl-[acyl-carrier-protein] C-acyltransferase (decarboxylating), EC 2.3.1.179, 2.3.1.180, 2.3.1.41, 2.3.1.85, 2.3.1.86
   CO(2) + 3-Oxooctanoyl-[acp] + holo-[acyl-carrier protein] <-> carboxyacetyl-[acyl-carrier protein] + Hexanoyl-[acp]  (intracellular)
   Genes: fabF [Pcryo_2271] or PCRYO_RS11185 [Pcryo_2189]
   KEGG R04957

34. Hexanoyl-[acyl-carrier protein]:malonyl-CoA C-acyltransferase(decarboxylating, oxoacyl- and enoyl-reducing), EC 1.3.1.9, 2.3.1.86
   H(+) + NADH(2-) + trans-Hex-2-enoyl-[acp] <-> Hexanoyl-[acp] + NAD(+)  (intracellular)
   Genes: PCRYO_RS07265 [Pcryo_1424]
   KEGG R04955

35. Tetradecanoyl-[acyl-carrier protein]:malonyl-CoA C-acyltransferase(decarboxylating, oxoacyl- and enoyl-reducing), EC 1.3.1.9, 2.3.1.86
   H(+) + NADH(2-) + trans-Tetradec-2-enoyl-[acp] <-> myristoyl-[acyl-carrier protein] + NAD(+)  (intracellular)
   Genes: PCRYO_RS07265 [Pcryo_1424]
   KEGG R04966

36. Octanoyl-[acyl-carrier protein]:malonyl-CoA C-acyltransferase(decarboxylating, oxoacyl- and enoyl-reducing), EC 1.3.1.9, 2.3.1.86
   H(+) + NADH(2-) + trans-Oct-2-enoyl-[acp] <-> NAD(+) + octanoyl-[acyl-carrier protein]  (intracellular)
   Genes: PCRYO_RS07265 [Pcryo_1424]
   KEGG R04958

37. Butyryl-[acyl-carrier protein]:malonyl-CoA C-acyltransferase(decarboxylating, oxoacyl- and enoyl-reducing), EC 1.3.1.9, 2.3.1.86
   H(+) + NADH(2-) + But-2-enoyl-[acyl-carrier protein] <-> Butyryl-[acp] + NAD(+)  (intracellular)
   Genes: PCRYO_RS07265 [Pcryo_1424]
   KEGG R04429

38. butyryl-[acyl-carrier protein]:malonyl-[acyl-carrier-protein] C-acyltransferase (decarboxylating), EC 2.3.1.179, 2.3.1.180, 2.3.1.41, 2.3.1.85, 2.3.1.86
   CO(2) + 3-Oxohexanoyl-[acp] + holo-[acyl-carrier protein] <-> carboxyacetyl-[acyl-carrier protein] + Butyryl-[acp]  (intracellular)
   Genes: fabF [Pcryo_2271] or PCRYO_RS11185 [Pcryo_2189]
   KEGG R04952

39. Butyryl-[acyl-carrier protein]:malonyl-CoA C-acyltransferase(decarboxylating, oxoacyl- and enoyl-reducing and thioester-hydrolysing), EC 1.3.1.10
   H(+) + But-2-enoyl-[acyl-carrier protein] + NADPH <-> Butyryl-[acp] + NADP(+)  (intracellular)
   Genes: PCRYO_RS07265 [Pcryo_1424]
   KEGG R04430

40. Octanoyl-[acyl-carrier protein]:malonyl-[acyl-carrier-protein] C-acyltransferase (decarboxylating), EC 2.3.1.179, 2.3.1.180, 2.3.1.41, 2.3.1.85, 2.3.1.86
   CO(2) + 3-Oxodecanoyl-[acp] + holo-[acyl-carrier protein] <-> carboxyacetyl-[acyl-carrier protein] + octanoyl-[acyl-carrier protein]  (intracellular)
   Genes: fabF [Pcryo_2271] or PCRYO_RS11185 [Pcryo_2189]
   KEGG R04960

41. Malonyl-CoA:[acyl-carrier-protein] S-malonyltransferase, EC 2.3.1.0, 2.3.1.39, 2.3.1.85, 2.3.1.86
   CoA + carboxyacetyl-[acyl-carrier protein] <-> malonyl-CoA(5-) + holo-[acyl-carrier protein]  (intracellular)
   Genes: fabD [Pcryo_0515]
   KEGG R01626

42. Acyl-[acyl-carrier-protein]:malonyl-[acyl-carrier-protein] C-acyltransferase (decarboxylating), EC 2.3.1.179, 2.3.1.180, 2.3.1.41, 2.3.1.85, 2.3.1.86
   acetyl-[acyl-carrier protein] + carboxyacetyl-[acyl-carrier protein] <-> acetoacetyl-[acyl-carrier protein] + CO(2) + holo-[acyl-carrier protein]  (intracellular)
   Genes: PCRYO_RS11185 [Pcryo_2189] or fabF [Pcryo_2271]
   KEGG R04355

43. acetyl-CoA:[acyl-carrier-protein] S-acetyltransferase, EC 2.3.1.179, 2.3.1.180, 2.3.1.38, 2.3.1.41, 2.3.1.85, 2.3.1.86
   CoA + acetyl-[acyl-carrier protein] <-> acetyl-CoA(4-) + holo-[acyl-carrier protein]  (intracellular)
   Genes: MetaCyc_GHE9_349_MONOMER
   KEGG R01624

44. Acetyl-CoA:carbon-dioxide ligase (ADP-forming), EC 6.4.1.2
   H(+) + malonyl-CoA(5-) + ADP + phosphate <-> acetyl-CoA(4-) + ATP + bicarbonate  (intracellular)
   Genes: PCRYO_RS00890 [Pcryo_0174] or accD [Pcryo_0469] or accC [Pcryo_1164] or accB [Pcryo_1165]
   KEGG R00742

45. Palmitate:CoA ligase (AMP-forming), EC 6.2.1.12, 6.2.1.3
   diphosphate(3-) + AMP + palmitoyl-CoA <-> palmitate + CoA + ATP  (intracellular)
   Genes: PCRYO_RS11010 [Pcryo_2155] or PCRYO_RS11015 [Pcryo_2156]
   KEGG R01280